EMBL GEMs Lactobacillus psittaci DSM 15354: Sterol Biosynthesis
Organism: Lactobacillus psittaci DSM 15354
6 reactions and 3 genes.
The model file names no subsystems; reactions are grouped by the subsystem or pathway that their identifiers have in BiGG, VMH, KEGG or MetaCyc, so a group may be only a fragment of its pathway.

1. Mevalonate kinase  atp (MEVK1), EC 2.7.1.36
   ATP + R Mevalonate -> ADP + H+ + R 5 Phosphomevalonate  (cytosol)
   Genes: WP_027825603.1

2. Phosphomevalonate kinase (PMEVK), EC 2.7.4.2
   ATP + R 5 Phosphomevalonate -> ADP + R 5 Diphosphomevalonate  (cytosol)
   Genes: WP_027825605.1

3. Diphosphomevalonate decarboxylase (DPMVD), EC 4.1.1.33
   ATP + R 5 Diphosphomevalonate -> ADP + CO2 + Isopentenyl diphosphate + Phosphate  (cytosol)
   Genes: WP_027825604.1

4. Mevalonate kinase  ctp (MEVK2), EC 2.7.1.36
   CTP + R Mevalonate -> CDP + H+ + R 5 Phosphomevalonate  (cytosol)
   Genes: WP_027825603.1

5. Mevalonate kinase  gtp (MEVK3), EC 2.7.1.36
   GTP + R Mevalonate -> GDP + H+ + R 5 Phosphomevalonate  (cytosol)
   Genes: WP_027825603.1

6. Mevalonate kinase  utp (MEVK4), EC 2.7.1.36
   UTP + R Mevalonate -> H+ + UDP + R 5 Phosphomevalonate  (cytosol)
   Genes: WP_027825603.1